Organism: Miscanthus sinensis
Source: MapMan bin assignment (PLAZA 5.0)

DCMP deaminase (3):
Misin05G281600 Misin06G272400 Misin19G139800

Deoxyuridine triphosphatase (2):
Misin02G125100, Misin01G130300

Deoxyguanidine triphosphatase (2):
Misin05G098500, Misin06G050500

MapMan bin: Nucleotide metabolism > deoxynucleotides > catabolism
Identifier: 6.3.3
Parent bin: Nucleotide metabolism > deoxynucleotides
Child terms with annotated genes: Nucleotide metabolism > deoxynucleotides > catabolism > dCMP deaminase (3); Nucleotide metabolism > deoxynucleotides > catabolism > deoxyuridine triphosphatase (DUT) (2); Nucleotide metabolism > deoxynucleotides > catabolism > deoxyguanidine triphosphatase (VEN4) (2)
